One subsystem of EMBL GEMs Orientia tsutsugamushi str Boryong, a genome-scale metabolic model of Orientia tsutsugamushi str Boryong: 6 reactions and 4 genes.
The model file names no subsystems; reactions are grouped by the subsystem or pathway that their identifiers have in BiGG, VMH, KEGG or MetaCyc, so a group may be only a fragment of its pathway.

reaction | equation | compartment | EC | gene rule | PMID
Fructose 6-phosphate aldolase | D-Fructose 6-phosphate ⇌ Dihydroxyacetone + Glyceraldehyde 3-phosphate | cytosol | 4.1.2 | - | -
Glyceraldehyde-3-phosphate dehydrogenase | Glyceraldehyde 3-phosphate + NAD+ + Phosphate ⇌ 3-Phospho-D-glyceroyl phosphate + H+ + NADH | cytosol | 1.2.1.59 | WP_011944719.1 | -
Glyceraldehyde-3-phosphate dehydrogenase (NAD(P)+) (phosphorylating) | 3-Phospho-D-glyceroyl phosphate + H+ + NADPH → Glyceraldehyde 3-phosphate + NADP+ + Phosphate | cytosol | 1.2.1.59 | WP_011944719.1 | -
Triose-phosphate isomerase | Dihydroxyacetone phosphate ⇌ Glyceraldehyde 3-phosphate | cytosol | 5.3.1.1 | WP_011944287.1 or WP_011944718.1 | -
Phosphoglycerate kinase | 3-Phospho-D-glycerate + ATP ⇌ 3-Phospho-D-glyceroyl phosphate + ADP | cytosol | 2.7.2.3 | WP_011944718.1 | -
Pyruvate kinase | ADP + H+ + Phosphoenolpyruvate → ATP + Pyruvate | cytosol | 2.7.1.40 | WP_011944447.1 | -

Genes: WP_011944719.1, WP_011944718.1, WP_011944447.1, WP_011944287.1

Subsystem: Glycolysis / Gluconeogenesis